# Carbapenem biosynthesis - Roseomonas sp. FDAARGOS_362
KEGG pathway ros00332
Organism: Roseomonas sp. FDAARGOS_362 (Prokaryotes > Bacteria > Alphaproteobacteria > Roseomonas)
Derived from the reference map by orthology, which does not show that the pathway is active here.
Class: Metabolism > Biosynthesis of other secondary metabolites

[Reactions]
L-Glutamate => L-Glutamyl 5-phosphate. ATP + L-Glutamate <=> ADP + L-Glutamyl 5-phosphate (R00239, EC 2.7.2.11). Catalysed by glutamate 5-kinase: CTJ15_15755.
L-Glutamyl 5-phosphate => L-Glutamate 5-semialdehyde. L-Glutamate 5-semialdehyde + Orthophosphate + NADP+ <=> L-Glutamyl 5-phosphate + NADPH + H+ (R03313, EC 1.2.1.41). Catalysed by glutamate-5-semialdehyde dehydrogenase: CTJ15_06090.
